Organism: Gibbsiella quercinecans. Proteins placed by automatic annotation (unreviewed entries).

Member: mannonate dehydratase (EC 4.2.1.8). Genes: uxuA (AWC35_00595, A0A250AVJ7)
  D-mannonate = 2-dehydro-3-deoxy-D-gluconate + H2O [RHEA:20097]
Member: glucuronate isomerase (EC 5.3.1.12). Genes: uxaC (AWC35_00585, A0A250B7Y6)
  aldehydo-D-galacturonate = keto-D-tagaturonate [RHEA:27702]
  D-glucuronate = D-fructuronate [RHEA:13049]

Pathway: pentose and glucuronate interconversion (carbohydrate metabolism) in Gibbsiella quercinecans.
